Complex: Predicted complex DTX2-TIPARP
Organism: Homo sapiens
Complex Portal accession: CPX-16760

Components:
- TIPARP (Protein mono-ADP-ribosyltransferase TIPARP, UniProt Q7Z3E1)
- DTX2 (Probable E3 ubiquitin-protein ligase DTX2, UniProt Q86UW9)

hu.MAP: huMAP3_02690.1
Evidence: machine learning method evidence used in automatic assertion (ECO:0008004)